Phosphatidylglycerol biosynthesis in Tepidimonas alkaliphilus

Class: Phospholipid metabolism. Proteins placed by automatic annotation (unreviewed entries).

Sub-pathway: phosphatidylglycerol from CDP-diacylglycerol
Step 2 of 2: phosphatidylglycerophosphatase (EC 3.1.3.27). Genes: pgpA (Talka_00702, A0A554WBT9)
  a 1,2-diacyl-sn-glycero-3-phospho-(1'-sn-glycero-3'-phosphate) + H2O = a 1,2-diacyl-sn-glycero-3-phospho-(1'-sn-glycerol) + phosphate [RHEA:33751]
